Organism: Homo sapiens
Evidence: text mining, prediction, high-throughput screens or automatic expansion of pathway diagrams; not curated as such by hand

Text-mined or predicted regulation:
1. Transcription factors without a cited paper, each regulates transcription of [this gene product]: CEBPA, CTCF, HNF4A [PAZAR, DoRothEA confidence D]

Intercellular roles and location: intracellular

Target: AVIL
Identifier: O75366
Protein name: Advillin